D-alanine biosynthesis in Mangrovimonas yunxiaonensis

Class: Amino-acid biosynthesis. Proteins placed by automatic annotation (unreviewed entries).

Sub-pathway: D-alanine from L-alanine
Step 1 of 1: alanine racemase (EC 5.1.1.1). Genes: IA57_05675 (A0A084TKT3)
  L-alanine = D-alanine [RHEA:20249]
